484486 targets
Arabidopsis lyrata, PlantRegMap

Method: promoter motif matches that lie in conserved elements or pass the FunTFBS conservation filter

Targets with a functional binding site (FunTFBS) (25):
493757, 479493, 328905, 930985, 489189, 948904, 488074, 486603, 950279, 474991, 496977, 476040, 479030, 496818, 927399, 941391, 471340, 487492, 490713, 495664, 472158, 903471, 490875, 475141, 351234

Targets with a motif in a conserved element (171):
927762, 327819, 470596, 493046, 488750, 932150, 946606, 929155, 476028, 473229, 485352, 944570, 471997, 488746, 488472, 488363, 936841, 474095, 472580, 358424, 935500, 950315, 940598, 491183, 923394,
485048, 925558, 331952, 315039, 470323, 489336, 490426, 479485, 497314, 318028, 491082, 489407, 496112, 484749, 943598, 939601, 475595, 476548, 927006, 345624, 903841, 487977, 486262, 493816, 941640,
493225, 896934, 482558, 471234, 890460, 900606, 315521, 496943, 944806, 475132, 479029, 888409, 919192, 472979, 470597, 901082, 471219, 487778, 482688, 486574, 483793, 315184, 470362, 888695, 323856,
477174, 939592, 940838, 349233, 476803, 950262, 929176, 315244, 940295, 475746, 483755, 920040, 482283, 491291, 918815, 478791, 490829, 497154, 313369, 475541, 478612, 493966, 940949, 495560, 928664,
936093, 488176, 481588, 325170, 475906, 478567, 480112, 495398, 485748, 479428, 476705, 943775, 487282, 339138, 471033, 951505, 493820, 904517, 897856, 934180, 915379, 941620, 893776, 483189, 471732,
943772, 945357, 494687, 346489, 927555, 925143, 477214, 481188, 492427, 478955, 488341, 904771, 341959, 478618, 479838, 475816, 486992, 470824, 482737, 486060, 907188, 475099, 929045, 480193, 470079,
901295, 488656, 488476, 496014, 924563, 946699, 489019, 896718, 491730, 488877, 946985, 900198, 946470, 941621, 327776, 488300, 941591, 496303, 938526, 348420, 490227
